Path2Models BMID000000141350: Dioxin degradation
Organism: Serratia sp. AS12
10 reactions and 13 genes.
The model assigns no subsystems; reactions are grouped by the KEGG pathway of their KEGG reaction, so a group may be only a fragment of its pathway. Arrows are two-way because the pipeline did not curate directions.

- H(+) + NADH(2-) + acetyl-CoA(4-) ⇌ CoA + acetaldehyde + NAD(+) in the intracellular. acetaldehyde:NAD+ oxidoreductase (CoA-acetylating) (EC 1.2.1.10), encoded by SerAS12_2735 or MetaCyc_GH4I_2064_MONOMER or MetaCyc_GH4I_2449_MONOMER or MetaCyc_GH4I_2800_MONOMER.
- pyruvate + acetaldehyde ⇌ 4-hydroxy-2-oxopentanoate in the intracellular. 4-hydroxy-2-oxopentanoate pyruvate-lyase (acetaldehyde-forming) (EC 4.1.3.39), encoded by MetaCyc_GH4I_594_MONOMER.
- H2O + 2-Hydroxy-2,4-pentadienoate ⇌ 4-hydroxy-2-oxopentanoate in the intracellular. R02601 (EC 4.2.1.-, 4.2.1.80), encoded by MetaCyc_GH4I_593_MONOMER.
- H(+) + NADH(2-) + biphenyl + dioxygen ⇌ (1S,2R)-3-phenylcyclohexa-3,5-diene-1,2-diol + NAD(+) in the intracellular. biphenyl,NADH2:oxygen oxidoreductase (2,3-hydroxylating) (EC 1.14.12.18), encoded by SerAS12_4176.
- H(+) + biphenyl + dioxygen + NADPH ⇌ (1S,2R)-3-phenylcyclohexa-3,5-diene-1,2-diol + NADP(+) in the intracellular. biphenyl,NADH:oxygen oxidoreductase (2,3-hydroxylating) (EC 1.14.12.18), encoded by SerAS12_4176.
- H(+) + dioxygen + NADPH + 4-chlorobiphenyl ⇌ NADP(+) + (1S,2R)-3-(4-chlorophenyl)cyclohexa-3,5-diene-1,2-diol in the intracellular. R05262 (EC 1.14.12.18), encoded by SerAS12_4176.
- H(+) + NADH(2-) + dioxygen + 4-chlorobiphenyl ⇌ (1S,2R)-3-(4-chlorophenyl)cyclohexa-3,5-diene-1,2-diol + NAD(+) in the intracellular. biphenyl,NADH:oxygen oxidoreductase (2,3-hydroxylating) (EC 1.14.12.18), encoded by SerAS12_4176.
- 2 H(+) + NADH(2-) + salicylate + dioxygen ⇌ CO(2) + catechol + H2O + NAD(+) in the intracellular. salicylate,NADH:oxygen oxidoreductase (1-hydroxylating, decarboxylating) (EC 1.14.13.1), encoded by MetaCyc_GH4I_2333_MONOMER.
- H(+) + (3E)-2-oxohex-3-enedioate ⇌ CO(2) + 2-Hydroxy-2,4-pentadienoate in the intracellular. 4-Oxalocrotonate carboxy-lyase (EC 4.1.1.77), encoded by MetaCyc_GH4I_593_MONOMER.
- (3E)-2-oxohex-3-enedioate ⇌ (3E)-2-oxohex-3-enedioate in the intracellular. R03966 (EC 5.3.2.-, 5.3.2.6), encoded by SerAS12_3238 or SerAS12_4845 or MetaCyc_GH4I_1498_MONOMER or MetaCyc_GH4I_4151_MONOMER or MetaCyc_GH4I_4948_MONOMER.

Genes: SerAS12_3238, SerAS12_4845, MetaCyc_GH4I_1498_MONOMER, MetaCyc_GH4I_4151_MONOMER, MetaCyc_GH4I_4948_MONOMER, SerAS12_2735, MetaCyc_GH4I_2064_MONOMER, MetaCyc_GH4I_2449_MONOMER, MetaCyc_GH4I_2800_MONOMER, SerAS12_4176, MetaCyc_GH4I_594_MONOMER, MetaCyc_GH4I_593_MONOMER, MetaCyc_GH4I_2333_MONOMER